C5-Branched dibasic acid metabolism - Glycocaulis alkaliphilus
KEGG pathway gak00660
Organism: Glycocaulis alkaliphilus (Prokaryotes > Bacteria > Alphaproteobacteria > Glycocaulis)
Projected from a reference pathway through KEGG orthologs, so not all of it need apply to this organism.
Only part of this genome's gene assignments is listed here.
Class: Metabolism > Carbohydrate metabolism

Isoleucine biosynthesis, pyruvate => 2-oxobutanoate (module M00535, partly present):
1) Pyruvate => (R)-2-Methylmalate. Reaction R07399.
2) (R)-2-Methylmalate <=> 2-Methylmaleate. (R)-2-Methylmalate <=> 2-Methylmaleate + H2O (R03896, EC 4.2.1.35). Catalysed by 3-isopropylmalate/(R)-2-methylmalate dehydratase large subunit: X907_0311, X907_0759; 3-isopropylmalate/(R)-2-methylmalate dehydratase small subunit: X907_0312, X907_0758.
3) 2-Methylmaleate <=> D-erythro-3-Methylmalate. 2-Methylmaleate + H2O <=> D-erythro-3-Methylmalate (R03898, EC 4.2.1.35). Catalysed by 3-isopropylmalate/(R)-2-methylmalate dehydratase large subunit: X907_0311, X907_0759; 3-isopropylmalate/(R)-2-methylmalate dehydratase small subunit: X907_0312, X907_0758.
4) D-erythro-3-Methylmalate <=> 2-Oxobutanoate. 2-Oxobutanoate + CO2 + NADH + H+ <=> D-erythro-3-Methylmalate + NAD+ (R00994, EC 1.1.1.85). Catalysed by 3-isopropylmalate dehydrogenase: X907_1929.

Further reactions:
Pyruvate => (S)-2-Acetolactate. (S)-2-Acetolactate + CO2 <=> 2 Pyruvate (R00226, EC 2.2.1.6). Catalysed by acetolactate synthase I/II/III large subunit: X907_0307, X907_1331.
Itaconate <=> Itaconyl-CoA. ATP + Itaconate + CoA <=> ADP + Orthophosphate + Itaconyl-CoA (R02404, EC 6.2.1.5). Catalysed by succinyl-CoA synthetase alpha subunit: X907_2796; succinyl-CoA synthetase beta subunit: X907_2793.
